Entner-Doudoroff pathway in Sphingomonas palmae

Class: Carbohydrate metabolism. Proteins placed by automatic annotation (unreviewed entries).

Member: phosphogluconate dehydratase (EC 4.2.1.12). Genes: edd (SAMN05216382_0095, A0A1H7FNG9)
  6-phospho-D-gluconate = 2-dehydro-3-deoxy-6-phospho-D-gluconate + H2O [RHEA:17277]
